Citric Acid Cycle in Sulfurospirillum cavolei UCH003
Subsystem of EMBL GEMs Sulfurospirillum cavolei UCH003, a genome-scale metabolic model of Sulfurospirillum cavolei UCH003. It holds 9 reactions and 13 genes.
The model file names no subsystems; reactions are grouped by the subsystem or pathway that their identifiers have in BiGG, VMH, KEGG or MetaCyc, so a group may be only a fragment of its pathway.

1. Fumarase (FUM), EC 4.2.1.2
   Fumarate + H2O <-> L-Malate  (cytosol)
   Genes: WP_039674856.1 and WP_060825827.1

2. Malate dehydrogenase (MDH), EC 1.1.1.37
   L-Malate + Nicotinamide adenine dinucleotide <-> H+ + Nicotinamide adenine dinucleotide - reduced + Oxaloacetate  (cytosol)
   Genes: WP_060825807.1 or WP_060826180.1 or WP_060826689.1

3. Citrate synthase (CS), EC 2.3.3.3
   Acetyl-CoA + H2O + Oxaloacetate -> Citrate + Coenzyme A + H+  (cytosol)
   Genes: WP_039675621.1

4. Aconitase (ACONT), EC 4.2.1.3
   Citrate <-> Isocitrate  (cytosol)
   Genes: WP_060825884.1

5. Aconitase (half-reaction B, Isocitrate hydro-lyase) (ACONTb), EC 4.2.1.3
   Cis-Aconitate + H2O <-> Isocitrate  (cytosol)
   Genes: WP_060825884.1

6. Isocitrate dehydrogenase (NADP) (ICDHyr), EC 1.1.1.42
   Isocitrate + Nicotinamide adenine dinucleotide phosphate <-> 2-Oxoglutarate + CO2 + Nicotinamide adenine dinucleotide phosphate - reduced  (cytosol)
   Genes: WP_060825808.1

7. Aconitase (half-reaction A, Citrate hydro-lyase) (ACONTa), EC 4.2.1.3
   Citrate <-> Cis-Aconitate + H2O  (cytosol)
   Genes: WP_060825884.1

8. Citrate lyase (CITL), EC 4.1.3.6
   Citrate -> Acetate + Oxaloacetate  (cytosol)
   Genes: WP_060825482.1 and WP_060825483.1 and WP_060825484.1

9. Succinyl-CoA synthetase (ADP-forming) (SUCOAS), EC 6.2.1.5
   ATP + Coenzyme A + Succinate <-> ADP + Phosphate + Succinyl-CoA  (cytosol)
   Genes: WP_060825805.1 and WP_060825806.1